Pathway: Alanine, aspartate and glutamate metabolism - Carettochelys insculpta (pitted-shelled turtle)
KEGG pathway ciz00250
Organism: Carettochelys insculpta (pitted-shelled turtle) (Eukaryotes > Animals > Reptiles > Testudines)
Projected from a reference pathway through KEGG orthologs, so not all of it need apply to this organism.
Only part of this genome's gene assignments is listed here.
Class: Metabolism > Amino acid metabolism

GABA (gamma-Aminobutyrate) shunt (module M00027, complete in this genome)
(1) L-Glutamate => 4-Aminobutanoate. L-Glutamate <=> 4-Aminobutanoate + CO2 (R00261, EC 4.1.1.15). Catalysed by glutamate decarboxylase: 142008287, GAD2 (142008325), GAD1 (142017183).
(2) 4-Aminobutanoate <=> Succinate semialdehyde. 4-Aminobutanoate + 2-Oxoglutarate <=> Succinate semialdehyde + L-Glutamate (R01648, EC 2.6.1.19). Catalysed by 4-aminobutyrate aminotransferase / (S)-3-amino-2-methylpropionate transaminase: ABAT (142021479).
(3) Succinate semialdehyde => Succinate. Succinate semialdehyde + NAD+ + H2O <=> Succinate + NADH + H+ (R00713, EC 1.2.1.24). Catalysed by succinate-semialdehyde dehydrogenase: ALDH5A1 (142009470).

Further reactions
* L-Glutamate <=> Ammonia + 2-Oxoglutarate. L-Glutamate + NAD+ + H2O <=> 2-Oxoglutarate + Ammonia + NADH + H+ (R00243, EC 1.4.1.3). Catalysed by glutamate dehydrogenase (NAD(P)+): GLUD1 (142016042), 142021069.
* L-Glutamate <=> Ammonia + 2-Oxoglutarate. L-Glutamate + NADP+ + H2O <=> 2-Oxoglutarate + Ammonia + NADPH + H+ (R00248, EC 1.4.1.3). Catalysed by glutamate dehydrogenase (NAD(P)+): GLUD1, 142021069.
* L-Glutamate => L-Glutamine. ATP + L-Glutamate + Ammonia <=> ADP + Orthophosphate + L-Glutamine (R00253, EC 6.3.1.2). Catalysed by glutamine synthetase: GLUL (142017459), 142023858.
* L-Glutamine => Ammonia + L-Glutamate. L-Glutamine + H2O <=> L-Glutamate + Ammonia (R00256, EC 3.5.1.2, 6.3.5.5). Catalysed by glutaminase: GLS (142017226); carbamoyl-phosphate synthase / aspartate carbamoyltransferase / dihydroorotase: CAD (142011681).
* Ammonia => Carbamoyl phosphate. 2 ATP + Ammonia + CO2 + H2O <=> 2 ADP + Orthophosphate + Carbamoyl phosphate (R00149, EC 6.3.4.16). Catalysed by carbamoyl-phosphate synthase (ammonia): CPS1 (142016693).
* L-Glutamine => Carbamoyl phosphate. 2 ATP + L-Glutamine + HCO3- + H2O <=> 2 ADP + Orthophosphate + L-Glutamate + Carbamoyl phosphate (R00575, EC 6.3.5.5). Catalysed by carbamoyl-phosphate synthase / aspartate carbamoyltransferase / dihydroorotase: CAD.
* 2-Oxoglutaramate => 2-Oxoglutarate. 2-Oxoglutaramate + H2O <=> 2-Oxoglutarate + Ammonia (R00269, EC 3.5.1.3). Catalysed by omega-amidase: NIT2 (142015691).
* L-Glutamine => D-Glucosamine 6-phosphate. L-Glutamine + D-Fructose 6-phosphate <=> L-Glutamate + D-Glucosamine 6-phosphate (R00768, EC 2.6.1.16). Catalysed by glutamine---fructose-6-phosphate transaminase (isomerizing): GFPT1 (142004158), GFPT2 (142021019).
* L-Glutamine => 5-Phosphoribosylamine. 5-Phosphoribosylamine + Diphosphate + L-Glutamate <=> L-Glutamine + 5-Phospho-alpha-D-ribose 1-diphosphate + H2O (R01072, EC 2.4.2.14). Catalysed by amidophosphoribosyltransferase: PPAT (142012255).
* (S)-1-Pyrroline-5-carboxylate <=> L-Glutamate. (S)-1-Pyrroline-5-carboxylate + NAD+ + 2 H2O <=> L-Glutamate + NADH + H+ (R00707, EC 1.2.1.88). Catalysed by 1-pyrroline-5-carboxylate dehydrogenase: ALDH4A1 (142000967).
* (S)-1-Pyrroline-5-carboxylate <=> L-Glutamate. (S)-1-Pyrroline-5-carboxylate + NADP+ + 2 H2O <=> L-Glutamate + NADPH + H+ (R00708, EC 1.2.1.88). Catalysed by 1-pyrroline-5-carboxylate dehydrogenase: ALDH4A1.
* Citrate => beta-Citryl-L-glutamate. ATP + Citrate + L-Glutamate <=> ADP + Orthophosphate + beta-Citryl-L-glutamate (R10677, EC 6.3.1.17). Catalysed by beta-citrylglutamate/N-acetylaspartylglutamate synthase: RIMKLB (142017495).
* L-Alanine <=> Pyruvate. L-Alanine + 2-Oxoglutarate <=> Pyruvate + L-Glutamate (R00258, EC 2.6.1.2). Catalysed by alanine transaminase: GPT (142008390), GPT2 (142020843).
* L-Alanine => Pyruvate. L-Alanine + Glyoxylate <=> Pyruvate + Glycine (R00369, EC 2.6.1.44). Catalysed by alanine-glyoxylate transaminase / (R)-3-amino-2-methylpropionate-pyruvate transaminase: AGXT2 (142013818); alanine-glyoxylate transaminase / serine-glyoxylate transaminase / serine-pyruvate transaminase: AGXT (142018360).
* 2-Oxosuccinamate => Oxaloacetate. 2-Oxosuccinamate + H2O <=> Oxaloacetate + Ammonia (R00348, EC 3.5.1.3). Catalysed by omega-amidase: NIT2.
* L-Aspartate <=> Oxaloacetate. L-Aspartate + 2-Oxoglutarate <=> Oxaloacetate + L-Glutamate (R00355, EC 2.6.1.1). Catalysed by aspartate aminotransferase, cytoplasmic: GOT1L1 (142004210), GOT1 (142015651); aspartate aminotransferase, mitochondrial: GOT2 (142020914).
* L-Aspartate => Oxaloacetate. L-Aspartate + H2O + Oxygen <=> Oxaloacetate + Ammonia + Hydrogen peroxide (R00357, EC 1.4.3.2). Catalysed by L-amino-acid oxidase: 142024667, 142024826, 142024872, 142024876.
* D-Aspartate => Oxaloacetate. D-Aspartate + H2O + Oxygen <=> Oxaloacetate + Ammonia + Hydrogen peroxide (R00359, EC 1.4.3.1). Catalysed by D-aspartate oxidase: DDO (142011386).
* L-Asparagine => L-Aspartate. L-Asparagine + H2O <=> L-Aspartate + Ammonia (R00485, EC 3.5.1.1). Catalysed by L-asparaginase / beta-aspartyl-peptidase: 142010532, ASRGL1 (142011485).
* L-Aspartate => N-Acetyl-L-aspartate. Acetyl-CoA + L-Aspartate <=> CoA + N-Acetyl-L-aspartate (R00487, EC 2.3.1.17). Catalysed by aspartate N-acetyltransferase: ASPNAT (142012355).
* N-Acetyl-L-aspartate => L-Aspartate. N-Acetyl-L-aspartate + H2O <=> Acetate + L-Aspartate (R00488, EC 3.5.1.15). Catalysed by aspartoacylase: ASPA (142022997).
* L-Aspartate <=> L-Asparagine. ATP + L-Aspartate + L-Glutamine + H2O <=> AMP + Diphosphate + L-Asparagine + L-Glutamate (R00578, EC 6.3.5.4). Catalysed by asparagine synthase (glutamine-hydrolysing): ASNS (142008879).
* L-Aspartate => N6-(1,2-Dicarboxyethyl)-AMP. GTP + IMP + L-Aspartate <=> GDP + Orthophosphate + N6-(1,2-Dicarboxyethyl)-AMP (R01135, EC 6.3.4.4). Catalysed by adenylosuccinate synthase: ADSS2 (142011131), ADSS1 (142014209).
* N6-(1,2-Dicarboxyethyl)-AMP => Fumarate. N6-(1,2-Dicarboxyethyl)-AMP <=> Fumarate + AMP (R01083, EC 4.3.2.2). Catalysed by adenylosuccinate lyase: ADSL (142021080).
* L-Aspartate => N-Carbamoyl-L-aspartate. Carbamoyl phosphate + L-Aspartate <=> Orthophosphate + N-Carbamoyl-L-aspartate (R01397, EC 2.1.3.2). Catalysed by carbamoyl-phosphate synthase / aspartate carbamoyltransferase / dihydroorotase: CAD.
* L-Aspartate => N-(L-Arginino)succinate. ATP + L-Citrulline + L-Aspartate <=> AMP + Diphosphate + N-(L-Arginino)succinate (R01954, EC 6.3.4.5). Catalysed by argininosuccinate synthase: ASS1 (142023879).
* N-(L-Arginino)succinate => Fumarate. N-(L-Arginino)succinate <=> Fumarate + L-Arginine (R01086, EC 4.3.2.1). Catalysed by argininosuccinate lyase: ASL (142023020).
* N-Acetyl-L-aspartate => N-Acetylaspartylglutamate. ATP + N-Acetyl-L-aspartate + L-Glutamate <=> ADP + Orthophosphate + N-Acetylaspartylglutamate (R10678, EC 6.3.2.41). Catalysed by beta-citrylglutamate/N-acetylaspartylglutamate synthase: RIMKLB.
* N-Acetylaspartylglutamate => N-Acetyl-L-aspartate. N-Acetylaspartylglutamate + H2O <=> N-Acetyl-L-aspartate + L-Glutamate (R10687, EC 3.4.17.21). Catalysed by glutamate carboxypeptidase II (folate hydrolase 1): 142007335.
* N-Acetylaspartylglutamylglutamate => N-Acetylaspartylglutamate. N-Acetylaspartylglutamylglutamate + H2O <=> N-Acetylaspartylglutamate + L-Glutamate (R10688, EC 3.4.17.21). Catalysed by glutamate carboxypeptidase II (folate hydrolase 1): 142007335.

Modules complete in this genome
* GABA (gamma-Aminobutyrate) shunt (M00027)
